UDP-N-acetyl-alpha-D-glucosamine biosynthesis in Pilibacter termitis

Class: Nucleotide-sugar biosynthesis. Proteins placed by automatic annotation (unreviewed entries).

Sub-pathway: UDP-N-acetyl-alpha-D-glucosamine from N-acetyl-alpha-D-glucosamine 1-phosphate
Step 1 of 1: UDP-N-acetylglucosamine diphosphorylase (EC 2.7.7.23); glucosamine-1-phosphate N-acetyltransferase (EC 2.3.1.157). Genes: glmU (SAMN02745116_00821, A0A1T4LW03)
  N-acetyl-alpha-D-glucosamine 1-phosphate + UTP + H(+) = UDP-N-acetyl-alpha-D-glucosamine + diphosphate [RHEA:13509]
  alpha-D-glucosamine 1-phosphate + acetyl-CoA = N-acetyl-alpha-D-glucosamine 1-phosphate + CoA + H(+) [RHEA:13725]
